Organism: Granulicella sibirica. Proteins placed by automatic annotation (unreviewed entries).

Sub-pathway: L-valine from pyruvate
Step 1 of 4: acetolactate synthase (EC 2.2.1.6). Genes: GRAN_4152 (A0A4Q0SZI4), GRAN_4150 (A0A4Q0T0X1)
  2 pyruvate + H(+) = (2S)-2-acetolactate + CO2 [RHEA:25249]
Step 2 of 4: ketol-acid reductoisomerase (NADP(+)) (EC 1.1.1.86); ketol-acid reductoisomerase [NAD(P)(+)] (EC 1.1.1.383). Genes: ilvC (GRAN_4153, A0A4Q0SZU5)
  (2R)-2,3-dihydroxy-3-methylbutanoate + NADP(+) = (2S)-2-acetolactate + NADPH + H(+) [RHEA:22068]
  (2R,3R)-2,3-dihydroxy-3-methylpentanoate + NADP(+) = (S)-2-ethyl-2-hydroxy-3-oxobutanoate + NADPH + H(+) [RHEA:13493]
Step 3 of 4: dihydroxy-acid dehydratase (EC 4.2.1.9). Genes: ilvD (GRAN_4149, A0A4Q0SVE5)
  (2R)-2,3-dihydroxy-3-methylbutanoate = 3-methyl-2-oxobutanoate + H2O [RHEA:24809]
  (2R,3R)-2,3-dihydroxy-3-methylpentanoate = (S)-3-methyl-2-oxopentanoate + H2O [RHEA:27694]
Step 4 of 4: branched-chain-amino-acid transaminase (EC 2.6.1.42). Genes: ilvE (GRAN_3650, A0A4Q0SUX8)
  L-isoleucine + 2-oxoglutarate = (S)-3-methyl-2-oxopentanoate + L-glutamate [RHEA:24801]
  L-valine + 2-oxoglutarate = 3-methyl-2-oxobutanoate + L-glutamate [RHEA:24813]
  L-leucine + 2-oxoglutarate = 4-methyl-2-oxopentanoate + L-glutamate [RHEA:18321]

Pathway: L-valine biosynthesis (amino-acid biosynthesis) in Granulicella sibirica.
